Pyridoxal 5'-phosphate biosynthesis in Methanosarcina barkeri MS

Class: Cofactor biosynthesis. Proteins placed by automatic annotation (unreviewed entries).

Member: pyridoxal 5'-phosphate synthase (glutamine hydrolyzing) (EC 4.3.3.6). Genes: pdxS (MSBRM_1538, A0A0E3LNC6)
  aldehydo-D-ribose 5-phosphate + D-glyceraldehyde 3-phosphate + L-glutamine = pyridoxal 5'-phosphate + L-glutamate + phosphate + 3 H2O + H(+) [RHEA:31507]
Member: pyridoxal 5'-phosphate synthase (glutamine hydrolyzing) (EC 4.3.3.6); glutaminase (EC 3.5.1.2). Genes: pdxT (MSBRM_1537, A0A0E3QV86)
  aldehydo-D-ribose 5-phosphate + D-glyceraldehyde 3-phosphate + L-glutamine = pyridoxal 5'-phosphate + L-glutamate + phosphate + 3 H2O + H(+) [RHEA:31507]
  L-glutamine + H2O = L-glutamate + NH4(+) [RHEA:15889]
